Pathway: Glycosaminoglycan degradation - Athalia rosae (coleseed sawfly)
KEGG pathway aroa00531
Organism: Athalia rosae (coleseed sawfly) (Eukaryotes > Animals > Insects > Hymenoptera)
Genes are placed on KEGG's reference pathway by orthology. The organism may not use every step.
Class: Metabolism > Glycan biosynthesis and metabolism

Heparan sulfate degradation (module M00078, partly present):
1. Heparan sulfate <=> (GlcA)2 (GlcN)1 (GlcNAc)1 (LIdoA)1 (S)4. Heparan sulfate + H2O <=> Heparan sulfate + G13034 (R07811, EC 3.2.1.166). Catalysed by heparanase: 105686912.
2. (GlcA)2 (GlcN)1 (GlcNAc)1 (LIdoA)1 (S)4 => (GlcA)2 (GlcN)1 (GlcNAc)1 (LIdoA)1 (S)3. G13034 + H2O <=> G13035 + Sulfate (R07812, EC 3.1.6.13). Catalysed by iduronate 2-sulfatase: Ids (105694097).
3. (GlcA)2 (GlcN)1 (GlcNAc)1 (LIdoA)1 (S)3 => (GlcA)2 (GlcN)1 (GlcNAc)1 (S)3. Reaction R07813. No gene is listed for this step.
4. (GlcA)2 (GlcN)1 (GlcNAc)1 (S)3 => (GlcA)2 (GlcN)1 (GlcNAc)1 (S)2. G13036 + H2O <=> G13037 + Sulfate (R07814, EC 3.10.1.1). Catalysed by N-sulfoglucosamine sulfohydrolase: Sgsh (105686463).
5. (GlcA)2 (GlcN)1 (GlcNAc)1 (S)2 => (GlcA)2 (GlcNAc)2 (S)2. Acetyl-CoA + G13037 <=> CoA + G13038 (R07815, EC 2.3.1.78). Catalysed by heparan-alpha-glucosaminide N-acetyltransferase: 105684723, 105690407.
6. (GlcA)2 (GlcNAc)2 (S)2 => (GlcA)2 (GlcNAc)1 (S)2. G13038 + H2O <=> G13039 + N-Acetyl-D-glucosamine (R07816, EC 3.2.1.50). Catalysed by alpha-N-acetylglucosaminidase: Naglu (105689214).
7. (GlcA)2 (GlcNAc)1 (S)2 => (GlcA)2 (GlcNAc)1 (S)1. Reaction R07817. No gene is listed for this step.
8. (GlcA)2 (GlcNAc)1 (S)1 => (GlcA)1 (GlcNAc)1 (S)1. G13040 + H2O <=> G09660 + D-Glucuronate (R07818, EC 3.2.1.31). Catalysed by beta-glucuronidase: 105691822.
9. (GlcA)1 (GlcNAc)1 (S)1 => (GlcA)1 (GlcNAc)1. G09660 + H2O <=> G02632 + Sulfate (R07819, EC 3.1.6.14). Catalysed by N-acetylglucosamine-6-sulfatase: 105683143.

Keratan sulfate degradation (module M00079, partly present):
1. Keratan sulfate => (Gal)2 (GlcNAc)2 (S)3. Reaction R07805. No gene is listed for this step.
2. (Gal)2 (GlcNAc)2 (S)3 => (Gal)2 (GlcNAc)2 (S)2. Reaction R07806. No gene is listed for this step.
3. (Gal)2 (GlcNAc)2 (S)2 => (Gal)1 (GlcNAc)2 (S)2. G01977 + H2O <=> G13073 + D-Galactose (R07807, EC 3.2.1.23). Catalysed by beta-galactosidase: 105693172.
4. (Gal)1 (GlcNAc)2 (S)2 => (Gal)1 (GlcNAc)2 (S)1. G13073 + H2O <=> G13074 + Sulfate (R07808, EC 3.1.6.14). Catalysed by N-acetylglucosamine-6-sulfatase: 105683143.
5. (Gal)1 (GlcNAc)2 (S)1 => (Gal)1 (GlcNAc)1 (S)1. G13074 + H2O <=> G01391 + N-Acetyl-D-glucosamine (R07809, EC 3.2.1.52). Catalysed by hexosaminidase: Hexo1 (105693688), 105689600, 105690239.
  Alternative to steps 4-5: (Gal)1 (GlcNAc)2 (S)2 => (Gal)1 (GlcNAc)1 (S)1. G13073 + H2O <=> G01391 + N-Acetyl-D-glucosamine 6-sulfate (R07810, EC 3.2.1.52). Catalysed by hexosaminidase: Hexo1, 105689600, 105690239.

Further reactions:
  (GalNAc)2 (GlcA)1 (LIdoA)1 (S)3 => (GalNAc)2 (GlcA)1 (LIdoA)1 (S)2. G13041 + H2O <=> G13042 + Sulfate (R07821, EC 3.1.6.13). Catalysed by iduronate 2-sulfatase: Ids.
  (GalNAc)2 (GlcA)1 (S)2 => (GalNAc)2 (GlcA)1 (S)1. G12336 + H2O <=> G13043 + Sulfate (R07823, EC 3.1.6.12). Catalysed by arylsulfatase B: 105692895, 105689645, 105689646, 125501766, 105689638, 105691269.
  (GlcA)2 (GlcNAc)2 => (GlcA)1 (GlcNAc)2. G00526 + H2O <=> G00711 + D-Glucuronate (R10830, EC 3.2.1.31). Catalysed by beta-glucuronidase: 105691822.
